Pyridoxine 5'-phosphate biosynthesis in Azospirillum lipoferum

Class: Cofactor biosynthesis. Proteins placed by automatic annotation (unreviewed entries).

Sub-pathway: pyridoxine 5'-phosphate from D-erythrose 4-phosphate
Step 4 of 5: 4-hydroxythreonine-4-phosphate dehydrogenase (EC 1.1.1.262). Genes: pdxA (FZ942_09485, A0A5A9GU34)
  4-(phosphooxy)-L-threonine + NAD(+) = 3-amino-2-oxopropyl phosphate + CO2 + NADH [RHEA:32275]
Step 5 of 5: pyridoxine 5'-phosphate synthase (EC 2.6.99.2). Genes: pdxJ (FZ942_09510, A0A5A9GSE8)
  3-amino-2-oxopropyl phosphate + 1-deoxy-D-xylulose 5-phosphate = pyridoxine 5'-phosphate + phosphate + 2 H2O + H(+) [RHEA:15265]
